Lipoprotein biosynthesis (diacylglyceryl transfer) in Natronosporangium hydrolyticum

Class: Protein modification. Proteins placed by automatic annotation (unreviewed entries).

Member: phosphatidylglycerol--prolipoprotein diacylglyceryl transferase (EC 2.5.1.145). Genes: lgt (JQS43_08925, A0A895YMK9)
  L-cysteinyl-[prolipoprotein] + a 1,2-diacyl-sn-glycero-3-phospho-(1'-sn-glycerol) = an S-1,2-diacyl-sn-glyceryl-L-cysteinyl-[prolipoprotein] + sn-glycerol 1-phosphate + H(+) [RHEA:56712]
